L-tryptophan degradation VI (via tryptamine)

Organism: Helianthus annuus
Source: SunflowerCyc enzyme list, placed on PMN pathways by enzyme name (computationally predicted pathway/genome database)

Identifier: PWY-3181
Pathway class: Alkaloid Biosynthesis; Nitrogen-Containing Secondary Compound Biosynthesis; L-tryptophan Degradation
Linked pathways: tryptamine -> tryptamine + secologanin <=> 3-α(S)-strictosidine + H2O
Evidence in the reference record: experimental
References: PMID 4036551

Summary (from the reference record of this pathway):
Tryptamine is an important molecule in eukaryotes. In mammals, tryptamine is an endogenous neuroactive metabolite of tryptophan, with behavioral, physiological and pharmacological effects [PMID 8098507]. In plants, tryptamine is a merging point of primary and secondary metabolism. Tryptamine, which is derived from tryptophan by the action of tryptophan decarboxylase, provides the indole unit of monoterpenoid-indole and derived alkaloids, many of which are psychoactive [PMID 8868227, 9490777]. Tryptophan decarboxylase has been cloned from Catharanthus roseus, and overexpressed in Nicotiana tabacum; it resulted in high tryptamine levels, and resistance to whitefly [PMID 12228625]. The pathway is widely spread in plants and fungi [PMID 8868227], but little information is available about tryptamine in bacterial metabolism. Mitoma and Udenfriend [PMID 14423022] have demonstrated that strains of Streptococcus faecalis possess tryptophan decarboxylase activity, transforming tryptophan to tryptamine. However, since their enzyme preparation also had tyrosine and phenylalanine decarboxylase activity, and taking into account the very high Km that enzyme had for tryptophan (13 mM), they were not sure whether tryptophan decarboxylation in that organism was a result of a distinct enzyme or an activity of aromatic L-amino acid decarboxylase (EC 4.1.1.28). Perley and Stowe [PMID 4960870] demonstrated production of tryptamine from tryptophan by Bacillus cereus strain KVT. The enzyme required pyridoxal phosphate as a cofactor, and had an optimum pH of 8.0. Buki et al [PMID 4036551] isolated and partially purified a tryptophan decarboxylase from another Bacillus strain. Nakazawa et al detected an aromatic L-amino acid decarboxylase in several bacterial species, which was highly active against tryptophan, forming tryptamine [PMID 4441405]. The highest activity was detected in several Micrococcus species. The carboxylase was produced constitutively, but was repressed by high concentrations of tryptamine. It has been suggested that the soil bacterium Azospirillum brasilense, which lives in association with the roots of grasses and cereals, possesses a pathway for the production of IAA from tryptophan via tryptamine [PMID 11129057]. The organism was able to convert tryptamine, which was added to the growth medium, to IAA, but no enzyme has been identified.

Steps:
1. L-tryptophan + H+ => tryptamine + CO2 (EC 4.1.1.28, 4.1.1.105; AROMATIC-L-AMINO-ACID-DECARBOXYLASE-RXN)
   enzyme: L-tryptophan decarboxylase, encoded by HanXRQChr01g0022801, HanXRQChr17g0535051, HanXRQChr17g0535061, HanXRQChr17g0535071
2. tryptamine + H2O + dioxygen => ammonium + (indol-3-yl)acetaldehyde + hydrogen peroxide (EC 1.4.3.4; RXN-1401)
   no enzyme is linked to this step in the database
3. (indol-3-yl)acetaldehyde + dioxygen + H2O => H+ + (indol-3-yl)acetate + hydrogen peroxide (EC 1.2.3.7; INDOLE-3-ACETALDEHYDE-OXIDASE-RXN)
   no enzyme is linked to this step in the database

Genes (4): HanXRQChr01g0022801, HanXRQChr17g0535051, HanXRQChr17g0535061, HanXRQChr17g0535071
